GMP biosynthesis in Montanilutibacter psychrotolerans

Class: Purine metabolism. Proteins placed by automatic annotation (unreviewed entries).

Sub-pathway: GMP from XMP (L-Gln route)
Step 1 of 1: GMP synthase (glutamine-hydrolyzing) (EC 6.3.5.2). Genes: guaA (EER27_06330, A0A3M8SXG4)
  XMP + L-glutamine + ATP + H2O = GMP + L-glutamate + AMP + diphosphate + 2 H(+) [RHEA:11680]
